Polyketide sugar unit biosynthesis - Mycobacterium xenopi
KEGG pathway mxe00523
Organism: Mycobacterium xenopi (Prokaryotes > Bacteria > Actinomycetota > Mycobacterium)
Derived from the reference map by orthology, which does not show that the pathway is active here.
Class: Metabolism > Metabolism of terpenoids and polyketides

[dTDP-L-Rha biosynthesis, Glc-1P => dTDP-L-Rha (module M00793, complete in this genome)]
1) D-Glucose 1-phosphate => dTDP-glucose. dTTP + D-Glucose 1-phosphate <=> Diphosphate + dTDP-glucose (R02328, EC 2.7.7.24). Catalysed by glucose-1-phosphate thymidylyltransferase: rmlA (MYXE_44920).
2) dTDP-glucose => dTDP-4-oxo-6-deoxy-D-glucose. dTDP-glucose <=> dTDP-4-oxo-6-deoxy-D-glucose + H2O (R06513, EC 4.2.1.46). Catalysed by dTDP-glucose 4,6-dehydratase: rmlB (MYXE_39120).
3) dTDP-4-oxo-6-deoxy-D-glucose <=> dTDP-4-dehydro-beta-L-rhamnose (R06514, EC 5.1.3.13). Catalysed by dTDP-4-dehydrorhamnose 3,5-epimerase: rmlC (MYXE_39130).
4) dTDP-4-dehydro-beta-L-rhamnose => dTDP-L-rhamnose. dTDP-L-rhamnose + NADP+ <=> dTDP-4-dehydro-beta-L-rhamnose + NADPH + H+ (R02777, EC 1.1.1.133). Catalysed by dTDP-4-dehydrorhamnose reductase: rmlD (MYXE_37140).

[Further reactions]
- dTDP-6-deoxy-beta-L-talose <=> dTDP-L-rhamnose (R10279, EC 5.1.3.25). Catalysed by dTDP-L-rhamnose 4-epimerase: MYXE_00970, MYXE_01850, galE3 (MYXE_41750).

[Modules complete in this genome]
- dTDP-L-Rha biosynthesis, Glc-1P => dTDP-L-Rha (M00793)
